Linoleic acid (LA) metabolism

Organism: Mus musculus
Source: Reactome R-MMU-2046105; GO: linoleic acid metabolic process (GO:0043651)

Inferred computationally, by protein orthology, from the curated human pathway; names of forms and residue numbers follow that pathway's proteins.

Parent pathway: alpha-linolenic (omega3) and linoleic (omega6) acid metabolism

Evidence (PubMed): 10903473, 14636670, 12324224, 17168669, 8609415

Steps in order:

Step 1: Activation of linoleic acid to linoleoyl-CoA
Equation: CoA-SH [endoplasmic reticulum lumen] + ATP(4-) [endoplasmic reticulum membrane] + LA [endoplasmic reticulum lumen] -> LA-CoA [endoplasmic reticulum lumen] + PPi [endoplasmic reticulum membrane] + AMP [endoplasmic reticulum membrane]
Catalyst: ACSL1 [endoplasmic reticulum membrane], long-chain fatty acid-CoA ligase activity (EC 6.2.1.3)
Where:
  CoA-SH = coenzyme A(4-)
  LA = linoleic acid
  LA-CoA = linoleoyl-CoA(4-)
  ACSL1 (as a complex) = complex of ACSL1, Mg2+
Evidence (PubMed): 20480548, 7061494, 18024425
Followed by: step 2

Step 2: Desaturation of Linoleoyl-CoA to gamma-linolenoyl-CoA
Equation: LA-CoA + O2 + 2 NADH -> GLA-CoA + 2 NAD + 2 H2O
Takes place in: endoplasmic reticulum lumen
Catalyst: FADS2 [endoplasmic reticulum membrane], acyl-CoA 6-desaturase activity (EC 1.14.19.3)
Where:
  GLA-CoA = gamma-linolenoyl-CoA
Evidence (PubMed): 12713571, 8386433, 12562861, 11988075
Followed by: step 3

Step 3: Elongation of gamma-lenolenoyl-CoA to dihomo-gamma-lenolenoyl-CoA
Equation: GLA-CoA + Malonyl-CoA + 2 NADPH -> CoA-SH + DGL-CoA + CO2 + 2 NADP+ + H2O
Takes place in: endoplasmic reticulum lumen
Catalyst: ELOVL1,2,3,5 [endoplasmic reticulum membrane], fatty acid elongase activity (EC 2.3.1.199)
Where:
  DGL-CoA = all-cis-icosa-8,11,14-trienoyl-CoA
  ELOVL1,2,3,5 = any of ELOVL1, ELOVL2, ELOVL3, Elovl5
Evidence (PubMed): 9732298, 10970790, 17168669, 8609415
Followed by: step 4

Step 4: Desaturation of dihomo-gamma-lenolenoyl-CoA to arachidonoyl-CoA
Equation: DGL-CoA + O2 + 2 NADH -> arachidonoyl-CoA (AA-CoA) + 2 NAD + 2 H2O
Takes place in: endoplasmic reticulum lumen
Catalyst: FADS1 [endoplasmic reticulum membrane], omega-6 fatty acid desaturase activity
Where:
  arachidonoyl-CoA (AA-CoA) = arachidonoyl-CoA(4-)
Evidence (PubMed): 10601301, 10769175
Followed by: step 5

Step 5: Elongation of arachidonyl-CoA to docosatetraenoyl-CoA
Equation: arachidonoyl-CoA (AA-CoA) + Malonyl-CoA + 2 NADPH -> CoA-SH + CO2 + H2O + DTA-CoA
Takes place in: endoplasmic reticulum lumen
Catalyst: ELOVL5/ELOVL2 [endoplasmic reticulum membrane], fatty acid elongase activity (EC 2.3.1.199)
Where:
  DTA-CoA = (7Z,10Z,13Z,16Z)-docosatetraenoyl-CoA
  ELOVL5/ELOVL2 = any of ELOVL2, Elovl5
Evidence (PubMed): 10970790, 20038752, 14636670
Followed by: step 6

Step 6: Elongation of docosatetraenoyl-CoA to tetracosatetraenoyl-CoA
Equation: Malonyl-CoA + 2 NADPH + DTA-CoA -> CoA-SH + CO2 + TTA-CoA + H2O
Takes place in: endoplasmic reticulum lumen
Catalyst: ELOVL2 [endoplasmic reticulum membrane], fatty acid elongase activity (EC 2.3.1.199)
Where:
  TTA-CoA = (9Z,12Z,15Z,18Z)-tetracosatetraenoyl-CoA
Evidence (PubMed): 5411545, 14636670, 9704073
Followed by: step 7

Step 7: Desaturation of tetracosatetraenoyl-CoA to tetracosapentaenoyl-CoA
Equation: TTA-CoA + O2 + 2 NADH -> TPA-CoA + 2 NAD + 2 H2O
Takes place in: endoplasmic reticulum lumen
Catalyst: FADS2 [endoplasmic reticulum membrane], acyl-CoA 6-desaturase activity (EC 1.14.19.3)
Where:
  TPA-CoA = (6Z,9Z,12Z,15Z,18Z)-tetracosapentaenoyl-CoA(4-)
Evidence (PubMed): 1834642, 11988075
Followed by: step 8

Step 8: Translocation of tetracosapentaenoyl-CoA to peroxisomes
Equation: ATP(4-) [endoplasmic reticulum membrane] + TPA-CoA [endoplasmic reticulum lumen] -> ADP(3-) [endoplasmic reticulum membrane] + TPA-CoA [peroxisomal matrix] + Pi [endoplasmic reticulum membrane]
Catalyst: ABCD1 [peroxisomal membrane], long-chain fatty acid transmembrane transporter activity (EC 7.6.2.4)
Evidence (PubMed): 9684854, 11500517, 12897190

Members (8): Abcd1, Acsl1, Elovl1, Elovl2, Elovl3, Elovl5, Fads1, Fads2